Pyridoxal 5'-phosphate salvage in Physeter macrocephalus

Class: Cofactor metabolism. Proteins placed by automatic annotation (unreviewed entries).

Sub-pathway: pyridoxal 5'-phosphate from pyridoxal
Step 1 of 1: pyridoxal kinase (EC 2.7.1.35). Genes: PDXK (A0A455BXG4)
  pyridoxal + ATP = pyridoxal 5'-phosphate + ADP + H(+) [RHEA:10224]
  pyridoxamine + ATP = pyridoxamine 5'-phosphate + ADP + H(+) [RHEA:25104]
  pyridoxine + ATP = pyridoxine 5'-phosphate + ADP + H(+) [RHEA:25108]
Step 1 of 1: pyridoxal kinase (EC 2.7.1.35). Genes: PDXK (A0A2Y9FF41)
  pyridoxal + ATP = pyridoxal 5'-phosphate + ADP + H(+) [RHEA:10224]
  pyridoxine + ATP = pyridoxine 5'-phosphate + ADP + H(+) [RHEA:25108]
  pyridoxamine + ATP = pyridoxamine 5'-phosphate + ADP + H(+) [RHEA:25104]

Sub-pathway: pyridoxal 5'-phosphate from pyridoxine 5'-phosphate
Step 1 of 1: pyridoxal 5'-phosphate synthase (EC 1.4.3.5). Genes: PNPO (A0A2Y9EUT2)
  pyridoxine 5'-phosphate + O2 = pyridoxal 5'-phosphate + H2O2 [RHEA:15149]
  pyridoxamine 5'-phosphate + O2 + H2O = pyridoxal 5'-phosphate + H2O2 + NH4(+) [RHEA:15817]
